Organism: Eubacterium ventriosum. Proteins placed by automatic annotation (unreviewed entries).

Sub-pathway: D-glyceraldehyde 3-phosphate and glycerone phosphate from D-tagatose 6-phosphate
Step 1 of 2: tagatose-6-phosphate kinase (EC 2.7.1.144). Genes: pfkB (DW944_10290, A0A413R5K1)
  D-tagatofuranose 6-phosphate + ATP = D-tagatofuranose 1,6-bisphosphate + ADP + H(+) [RHEA:12420]

Pathway: D-tagatose 6-phosphate degradation (carbohydrate metabolism) in Eubacterium ventriosum.
